Solute transport > carrier-mediated transport > APC superfamily > cation:chloride co-transporter (CCC)
Brassica rapa, MapMan bin assignment (PLAZA 5.0)

Identifier: 24.2.3.9
Parent bin: Solute transport > carrier-mediated transport > APC superfamily

Genes assigned to this bin (2):
- BraA07t28783Z
- BraA08t34402Z
